Organism: Prunus persica
Source: PlantRegMap
Method: promoter motif matches that lie in conserved elements or pass the FunTFBS conservation filter

Targets with a functional binding site (FunTFBS) (6):
Prupe.3G068700, Prupe.7G100000, Prupe.6G060800, Prupe.5G117400, Prupe.6G060900, Prupe.8G117900

Targets with a motif in a conserved element (59):
Prupe.5G218900, Prupe.5G236700, Prupe.4G128700, Prupe.5G179200, Prupe.6G018000, Prupe.3G256400, Prupe.6G059100, Prupe.6G179800, Prupe.1G376200, Prupe.6G320100, Prupe.3G087200, Prupe.3G215000, Prupe.3G143500, Prupe.8G166900, Prupe.8G200400, Prupe.5G146500, Prupe.1G383300, Prupe.6G022200, Prupe.5G206900, Prupe.6G282300, Prupe.3G052400, Prupe.7G270200, Prupe.1G133200, Prupe.6G314000, Prupe.3G014600,
Prupe.5G129900, Prupe.1G465000, Prupe.6G307000, Prupe.6G018200, Prupe.5G125500, Prupe.6G024600, Prupe.2G001000, Prupe.4G167700, Prupe.1G320700, Prupe.3G156100, Prupe.7G012800, Prupe.6G321600, Prupe.4G173700, Prupe.6G028200, Prupe.1G316500, Prupe.1G089700, Prupe.8G209300, Prupe.7G155000, Prupe.4G242400, Prupe.1G078400, Prupe.4G006800, Prupe.6G026100, Prupe.5G154800, Prupe.8G227300, Prupe.7G152500,
Prupe.7G011100, Prupe.2G204000, Prupe.3G003600, Prupe.3G207800, Prupe.4G271100, Prupe.3G030600, Prupe.3G039200, Prupe.8G033900, Prupe.6G032800

Regulon: Prupe.1G290600 targets
